Hydrogen sulfide biosynthesis in Shewanella amazonensis SB2B

Class: Sulfur metabolism. Proteins placed by automatic annotation (unreviewed entries).

Sub-pathway: sulfite from sulfate
Step 1 of 3: sulfate adenylyltransferase (EC 2.7.7.4). Genes: cysN (Sama_2890, A1S9N6)
  sulfate + ATP + H(+) = adenosine 5'-phosphosulfate + diphosphate [RHEA:18133]
Step 3 of 3: phosphoadenylyl-sulfate reductase (thioredoxin) (EC 1.8.4.8). Genes: cysH (Sama_2837, A1S9I3)
  [thioredoxin]-disulfide + sulfite + adenosine 3',5'-bisphosphate + 2 H(+) = [thioredoxin]-dithiol + 3'-phosphoadenylyl sulfate [RHEA:11724]

Sub-pathway: hydrogen sulfide from sulfite (NADPH route)
Step 1 of 1: assimilatory sulfite reductase (NADPH) (EC 1.8.1.2). Genes: Sama_2839 (A1S9I5)
  hydrogen sulfide + 3 NADP(+) + 3 H2O = sulfite + 3 NADPH + 4 H(+) [RHEA:13801]
